CMP-3-deoxy-D-manno-octulosonate biosynthesis in Bacillus timonensis

Class: Nucleotide-sugar biosynthesis. Proteins placed by automatic annotation (unreviewed entries).

Sub-pathway: CMP-3-deoxy-D-manno-octulosonate from 3-deoxy-D-manno-octulosonate and CTP
Step 1 of 1: 3-deoxy-manno-octulosonate cytidylyltransferase (EC 2.7.7.38). Genes: kdsB (E1I69_16620, A0A4S3PN90)
  3-deoxy-alpha-D-manno-oct-2-ulosonate + CTP = CMP-3-deoxy-beta-D-manno-octulosonate + diphosphate [RHEA:23448]
